Organism: Oryza barthii
Source: ObarthiiCyc enzyme list, placed on PMN pathways by enzyme name (computationally predicted pathway/genome database)

Reactions in order:
1. 5-hydroxy-CTP + H2O => 5-hydroxy-CMP + diphosphate + H+ (EC 3.6.1)
   no enzyme is linked to this step in the database
2. dUTP + H2O => H+ + dUMP + diphosphate (EC 3.6.1.23, 3.6.1.9)
   enzyme: dUTP diphosphatase, encoded by OBART03G28880
3. dCTP + H2O => H+ + dCMP + diphosphate (EC 3.6.1.9, 3.6.1.12, 3.6.1.65)
   enzyme: dCTP pyrophosphohydrolase, encoded by OBART06G21310, OBART04G08260, OBART04G18690

Genes (4): OBART03G28880, OBART06G21310, OBART04G08260, OBART04G18690

The pathway described above is: pyrimidine deoxyribonucleotides dephosphorylation

Identifier: PWY-7206
Pathway class: Metabolic Clusters; Pyrimidine Deoxyribonucleoside Degradation
Evidence in the reference record: experimental
